fatty acid biosynthesis initiation I

Organism: Synechococcus elongatus PCC 7942
Source: SynelCyc 26.5
This pathway was predicted computationally in this organism.

Steps:
1. ATP + acetyl-CoA + hydrogen carbonate => H+ + malonyl-CoA + phosphate + ADP (EC 6.4.1.2; ACETYL-COA-CARBOXYLTRANSFER-RXN)
   enzyme: acetyl-CoA carboxylase, encoded by accD (SYNPCC7942_1956) + accA (SYNPCC7942_1595) + accB (SYNPCC7942_2564) + accC (SYNPCC7942_1379)
2. a soluble [acyl-carrier protein] + malonyl-CoA => coenzyme A + a malonyl-[acp] (EC 2.3.1.86, 2.3.1.85, 2.3.1.39; MALONYL-COA-ACP-TRANSACYL-RXN)
   enzyme: malonyl CoA-acyl carrier protein transacylase, encoded by fabD (SYNPCC7942_1456)
3. acetyl-CoA + a malonyl-[acp] + H+ => an acetoacetyl-[acp] + coenzyme A + CO2 (EC 2.3.1.180; 2.3.1.180-RXN)
   enzyme: β-ketoacyl-ACP synthase, encoded by fabH (SYNPCC7942_1455); located in cytosol; evidence: computational, PMID 15189570

Genes (6): accD, accA, accB, accC, fabD, fabH

Identifier: PWY-4381
Synonyms: de novo fatty acid biosynthesis, initial reactions
Pathway class: Fatty Acid Biosynthesis
Part of: superpathway of fatty acid biosynthesis initiation (E. coli)
Linked pathways: an acetoacetyl-[acp] -> palmitate biosynthesis II (bacteria and plants) -> fatty acid elongation -- saturated; fatty acid elongation -- saturated
Evidence: computational
